Menaquinone biosynthesis in Thermodesulfatator indicus DSM 15286

Class: Quinol/quinone metabolism. Proteins placed by automatic annotation (unreviewed entries).

Sub-pathway: menaquinol from 1,4-dihydroxy-2-naphthoate
Step 2 of 2: demethylmenaquinone methyltransferase (EC 2.1.1.163). Genes: menG (Thein_0042, F8A8C3)
  a 2-demethylmenaquinol + S-adenosyl-L-methionine = a menaquinol + S-adenosyl-L-homocysteine + H(+) [RHEA:42640]

Not placed at a step:
Member: aminodeoxyfutalosine synthase (EC 2.5.1.120). Genes: mqnE (Thein_1226, F8A8K8)
  3-[(1-carboxyvinyl)-oxy]benzoate + S-adenosyl-L-methionine + H2O = 6-amino-6-deoxyfutalosine + hydrogencarbonate + L-methionine + H(+) [RHEA:33075]
Member: cyclic dehypoxanthinyl futalosine synthase (EC 1.21.98.1). Genes: mqnC (Thein_1033, F8A8R8)
  dehypoxanthine futalosine + S-adenosyl-L-methionine = cyclic dehypoxanthinylfutalosinate + 5'-deoxyadenosine + L-methionine + H(+) [RHEA:33083]
Member: 5,8-dihydroxy-2-naphthoate synthase (EC 4.1.99.29). Genes: mqnD (Thein_1288, F8A927)
  cyclic dehypoxanthinylfutalosinate = 1,4-dihydroxy-6-naphthoate + dihydroxyacetone [RHEA:33087]
Member: chorismate dehydratase (EC 4.2.1.151). Genes: mqnA (Thein_0700, F8AC25)
  chorismate = 3-[(1-carboxyvinyl)-oxy]benzoate + H2O [RHEA:40051]
